Pentose phosphate pathway in Paracoccus sulfuroxidans

Class: Carbohydrate degradation. Proteins placed by automatic annotation (unreviewed entries).

Sub-pathway: D-ribose 5-phosphate from D-ribulose 5-phosphate (non-oxidative stage)
Step 1 of 1: ribose-5-phosphate isomerase (EC 5.3.1.6). Genes: rpiA (IQ24_00068, A0A562P0E6)
  aldehydo-D-ribose 5-phosphate = D-ribulose 5-phosphate [RHEA:14657]

Sub-pathway: D-glyceraldehyde 3-phosphate and beta-D-fructose 6-phosphate from D-ribose 5-phosphate and D-xylulose 5-phosphate (non-oxidative stage)
Step 2 of 3: transaldolase (EC 2.2.1.2). Genes: tal (IQ24_02016, A0A562NQN1)
  D-sedoheptulose 7-phosphate + D-glyceraldehyde 3-phosphate = D-erythrose 4-phosphate + beta-D-fructose 6-phosphate [RHEA:17053]

Sub-pathway: D-ribulose 5-phosphate from D-glucose 6-phosphate (oxidative stage)
Step 1 of 3: glucose-6-phosphate dehydrogenase (NADP(+)) (EC 1.1.1.49); glucose-6-phosphate dehydrogenase [NAD(P)(+)] (EC 1.1.1.363). Genes: zwf (IQ24_03602, A0A562NBA2)
  D-glucose 6-phosphate + NADP(+) = 6-phospho-D-glucono-1,5-lactone + NADPH + H(+) [RHEA:15841]
Step 2 of 3: 6-phosphogluconolactonase (EC 3.1.1.31). Genes: pgl (IQ24_03603, A0A562NB51)
  6-phospho-D-glucono-1,5-lactone + H2O = 6-phospho-D-gluconate + H(+) [RHEA:12556]
